superpathway of geranylgeranyl diphosphate biosynthesis II (via MEP)

Organism: Zostera marina
Source: ZmarinaCyc enzyme list, placed on PMN pathways by enzyme name (computationally predicted pathway/genome database)

Reactions in order:
[trans, trans-farnesyl diphosphate biosynthesis]
1. prenyl diphosphate <=> 3-methylbut-3-en-1-yl diphosphate (EC 5.3.3.2; IPPISOM-RXN)
   enzyme: isopentenyl-diphosphate Delta-isomerase, encoded by Zosma02g03480, Zosma04g02630, Zosma03g27060
2. prenyl diphosphate + 3-methylbut-3-en-1-yl diphosphate => geranyl diphosphate + diphosphate (EC 2.5.1.1; GPPSYN-RXN)
   enzyme: geranyl diphosphate synthase, encoded by Zosma02g03280, Zosma04g02050
3. geranyl diphosphate + 3-methylbut-3-en-1-yl diphosphate => (2E,6E)-farnesyl diphosphate + diphosphate (EC 2.5.1.10; FPPSYN-RXN)
   enzyme: farnesyl diphosphate synthase, encoded by Zosma04g17780, Zosma01g03700
   follows step 1
[geranylgeranyl diphosphate biosynthesis]
4. (2E,6E)-farnesyl diphosphate + 3-methylbut-3-en-1-yl diphosphate => geranylgeranyl diphosphate + diphosphate (EC 2.5.1.29; FARNESYLTRANSTRANSFERASE-RXN)
   enzyme: geranylgeranyl diphosphate synthase, encoded by Zosma01g04550, Zosma03g01470, Zosma03g02500, Zosma01g06520
[methylerythritol phosphate pathway I]
5. H+ + pyruvate + D-glyceraldehyde 3-phosphate => 1-deoxy-D-xylulose 5-phosphate + CO2 (EC 2.2.1.7; DXS-RXN)
   enzyme: 1-deoxy-D-xylulose-5-phosphate synthase, encoded by Zosma07g02980, Zosma05g03290
6. 1-deoxy-D-xylulose 5-phosphate + NADPH + H+ => 2-C-methyl-D-erythritol 4-phosphate + NADP+ (EC 1.1.1.267; DXPREDISOM-RXN)
   enzyme: 1-deoxy-D-xylulose 5-phosphate reductoisomerase, encoded by Zosma06g18150
7. H+ + 2-C-methyl-D-erythritol 4-phosphate + CTP => 4-(cytidine 5'-diphospho)-2-C-methyl-D-erythritol + diphosphate (EC 2.7.7.60; 2.7.7.60-RXN)
   enzyme: 2-C-methyl-D-erythritol 4-phosphate cytidylyltransferase, encoded by Zosma07g01010, Zosma05g01790
8. 4-(cytidine 5'-diphospho)-2-C-methyl-D-erythritol + ATP => H+ + 2-phospho-4-(cytidine 5'-diphospho)-2-C-methyl-D-erythritol + ADP (EC 2.7.1.148; 2.7.1.148-RXN)
   enzyme: 4-(cytidine 5'-diphospho)-2-C-methyl-D-erythritol kinase, encoded by Zosma03g29900
9. 2-phospho-4-(cytidine 5'-diphospho)-2-C-methyl-D-erythritol => 2-C-methyl-D-erythritol-2,4-cyclodiphosphate + CMP (EC 4.6.1.12; RXN0-302)
   enzyme: 2-C-methyl-D-erythritol 2,4-cyclodiphosphate synthase, encoded by Zosma01g36860, Zosma07g01010
10. 2-C-methyl-D-erythritol-2,4-cyclodiphosphate + a reduced flavodoxin => (E)-4-hydroxy-3-methylbut-2-en-1-yl diphosphate + an oxidized flavodoxin + H2O + H+ (EC 1.17.7.3; RXN-15878)
   no enzyme is linked to this step in the database
11. (E)-4-hydroxy-3-methylbut-2-en-1-yl diphosphate + 2 reduced ferredoxin [iron-sulfur] cluster + 2 H+ => 3-methylbut-3-en-1-yl diphosphate + 2 oxidized ferredoxin [iron-sulfur] cluster + H2O (EC 1.17.7.4; ISPH2-RXN)
   enzyme: isopentenyl-diphosphate:NAD(P)+ oxidoreductase, encoded by Zosma05g29050
12. (E)-4-hydroxy-3-methylbut-2-en-1-yl diphosphate + 2 reduced ferredoxin [iron-sulfur] cluster + 2 H+ => prenyl diphosphate + 2 oxidized ferredoxin [iron-sulfur] cluster + H2O (EC 1.17.7.4; RXN0-884)
   enzyme: dimethylallyl-diphosphate:NAD(P)+ oxidoreductase, encoded by Zosma05g29050
   follows step 10

Genes (19): Zosma02g03480, Zosma04g02630, Zosma03g27060, Zosma02g03280, Zosma04g02050, Zosma04g17780, Zosma01g03700, Zosma01g04550, Zosma03g01470, Zosma03g02500, Zosma01g06520, Zosma07g02980, Zosma05g03290, Zosma06g18150, Zosma07g01010, Zosma05g01790, Zosma03g29900, Zosma01g36860, Zosma05g29050

Identifier: PWY-5121
Synonyms: GGPP biosynthesis II (plastidic)
Pathway class: Diterpenoid Biosynthesis; Geranylgeranyl Diphosphate Biosynthesis
Sub-pathways: geranylgeranyl diphosphate biosynthesis; trans, trans-farnesyl diphosphate biosynthesis; methylerythritol phosphate pathway I
Evidence in the reference record: computational

Summary (from the reference record of this pathway):
Geranylgeranyl diphosphate (also known as geranylgeranyl pyrophosphate, or GGPP) is a crucial compound involved in the biosynthesis of a number of classes of metabolites and geranylgeranyl diphosphate is also used in posttranslational modifications of proteins (geranylgeranylation) which is important for membrane adhesion as well as the function of some proteins [PMID 11500541, 16183844]. In Arabidopsis, GGPP can be made in the cytosol, via mevalonate (shown in superpathway of geranylgeranyldiphosphate biosynthesis I (via mevalonate)) or in the plastid, via MEP, (depicted in this pathway). The GGPP made in these different locations has different fates. In plants, cytosolic GGPP is mainly used in the geranylgeranylation of proteins [PMID 12427975]. The GGPP synthesized in the plastids is an intermediate in the biosynthesis of essentail compounds such as chlorophylls, carotenoids, tocopherols, plastoquinones, and gibberellins [PMID 12427975], as well as a variety of secondary metabolites. GGPP may be synthesized from (2E,6E)-farnesyl diphosphate either by dedicated enzymes, such as the farnesyltranstransferase of Saccharomyces cerevisiae S288C, or by the action of polyprenyl transferases such as the solanesyl diphosphate synthase from Rhodobacter capsulatus or octaprenyl diphosphate synthase from Escherichia coli K12. It should be noted that the building blocks for (2E,6E)-farnesyl diphosphate are synthesized in different organisms by different pathways. While most eukaryotes and some bacteria use the mevalonate pathway I, most bacteria, as well as green algae utilize the methylerythritol phosphate pathway I (as described in the two superpathways superpathway of geranylgeranyldiphosphate biosynthesis I (via mevalonate) and superpathway of geranylgeranyl diphosphate biosynthesis II (via MEP)).
